L-proline biosynthesis in Salipiger bermudensis HTCC2601

Class: Amino-acid biosynthesis. Proteins placed by automatic annotation (unreviewed entries).

Sub-pathway: L-glutamate 5-semialdehyde from L-glutamate
Step 1 of 2: glutamate 5-kinase (EC 2.7.2.11). Genes: proB (R2601_22447, Q0FK85)
  L-glutamate + ATP = L-glutamyl 5-phosphate + ADP [RHEA:14877]
Step 2 of 2: glutamate-5-semialdehyde dehydrogenase (EC 1.2.1.41). Genes: proA (R2601_22452, Q0FK84)
  L-glutamate 5-semialdehyde + phosphate + NADP(+) = L-glutamyl 5-phosphate + NADPH + H(+) [RHEA:19541]

Sub-pathway: L-proline from L-glutamate 5-semialdehyde
Step 1 of 1: pyrroline-5-carboxylate reductase (EC 1.5.1.2). Genes: proC (R2601_16912, Q0FM87)
  L-proline + NADP(+) = (S)-1-pyrroline-5-carboxylate + NADPH + 2 H(+) [RHEA:14109]
  L-proline + NAD(+) = (S)-1-pyrroline-5-carboxylate + NADH + 2 H(+) [RHEA:14105]
